Organism: Pantoea coffeiphila. Proteins placed by automatic annotation (unreviewed entries).

Sub-pathway: phenylpyruvate from prephenate
Step 1 of 1: prephenate dehydratase (EC 4.2.1.51); chorismate mutase (EC 5.4.99.5). Genes: pheA (CQW29_17365, A0A2S9I984)
  prephenate + H(+) = 3-phenylpyruvate + CO2 + H2O [RHEA:21648]
  chorismate = prephenate [RHEA:13897]

Pathway: L-phenylalanine biosynthesis (amino-acid biosynthesis) in Pantoea coffeiphila.
